A KEGG organism pathway
Organism: Campylobacter gracilis (Prokaryotes > Bacteria > Campylobacterota > Campylobacter)
The steps and any description are KEGG's general ones. This genome's genes are matched to them by orthology.

[Reactions]
D-Ornithine <=> 5-Amino-2-oxopentanoic acid. D-Ornithine + 2-Oxo acid <=> 5-Amino-2-oxopentanoic acid + D-Amino acid (R02459, EC 2.6.1.21). Catalysed by D-alanine transaminase: CGRAC_1036.
D-Arginine <=> 5-Guanidino-2-oxopentanoate. D-Arginine + 2-Oxo acid <=> 5-Guanidino-2-oxopentanoate + D-Amino acid (R02924, EC 2.6.1.21). Catalysed by D-alanine transaminase: CGRAC_1036.
L-Alanine <=> D-Alanine (R00401, EC 5.1.1.1). Catalysed by alanine racemase: alr (CGRAC_1638).
D-Alanine <=> Pyruvate. D-Alanine + 2-Oxoglutarate <=> Pyruvate + D-Glutamate (R01148, EC 2.6.1.21). Catalysed by D-alanine transaminase: CGRAC_1036.
D-Alanine => D-Alanyl-D-alanine. ATP + 2 D-Alanine <=> ADP + Orthophosphate + D-Alanyl-D-alanine (R01150, EC 6.3.2.4). Catalysed by D-alanine-D-alanine ligase: ddlA (CGRAC_1190).
D-Alanine <=> Pyruvate. D-Amino acid + Pyruvate <=> 2-Oxo acid + D-Alanine (R01344, EC 2.6.1.21). Catalysed by D-alanine transaminase: CGRAC_1036.
L-Aspartate <=> D-Aspartate (R00491, EC 5.1.1.13). Catalysed by aspartate racemase: CGRAC_1866, CGRAC_1973.
D-Glutamine => D-Glutamate. D-Glutamine + H2O <=> D-Glutamate + Ammonia (R01579, EC 3.5.1.2). Catalysed by phosphoribosylformylglycinamidine synthase subunit PurQ / glutaminase: purQ (CGRAC_1299).
D-Glutamate => UDP-N-acetylmuramoyl-L-alanyl-D-glutamate. ATP + UDP-N-acetylmuramoyl-L-alanine + D-Glutamate <=> ADP + Orthophosphate + UDP-N-acetylmuramoyl-L-alanyl-D-glutamate (R02783, EC 6.3.2.9). Catalysed by UDP-N-acetylmuramoylalanine--D-glutamate ligase: murD (CGRAC_1540).
L-Glutamate <=> D-Glutamate (R00260, EC 5.1.1.3). Catalysed by glutamate racemase: murI (CGRAC_1934).
D-Phenylalanine <=> Phenylpyruvate. D-Phenylalanine + 2-Oxoglutarate <=> Phenylpyruvate + D-Glutamate (R01582, EC 2.6.1.21). Catalysed by D-alanine transaminase: CGRAC_1036.
LL-2,6-Diaminoheptanedioate <=> meso-2,6-Diaminoheptanedioate (R02735, EC 5.1.1.7). Catalysed by diaminopimelate epimerase: dapF (CGRAC_0163).
meso-2,6-Diaminoheptanedioate => L-Lysine. meso-2,6-Diaminoheptanedioate <=> L-Lysine + CO2 (R00451, EC 4.1.1.20). Catalysed by diaminopimelate decarboxylase: lysA (CGRAC_0430).
D-Lysine => 6-Amino-2-oxohexanoate. D-Lysine + 2-Oxo acid <=> 6-Amino-2-oxohexanoate + D-Amino acid (R02851, EC 2.6.1.21). Catalysed by D-alanine transaminase: CGRAC_1036.

Name of this pathway: D-Amino acid metabolism - Campylobacter gracilis
KEGG pathway cgra00470
Class: Metabolism > Metabolism of other amino acids
